# D-Amino acid metabolism - Paenibacillus pabuli
KEGG pathway ppab00470
Organism: Paenibacillus pabuli (Prokaryotes > Bacteria > Bacilli > Paenibacillus)
Projected from a reference pathway through KEGG orthologs, so not all of it need apply to this organism.
Class: Metabolism > Metabolism of other amino acids

Staphylopine biosynthesis, L-histidine => staphylopine (module M00949, complete in this genome)
1) L-Histidine <=> D-Histidine (R12313, EC 5.1.1.24). Catalysed by histidine racemase: KET34_28295.
2) D-Histidine => (2S)-2-Amino-4-{[(1R)-1-carboxy-2-(1H-imidazol-4-yl)ethyl]amino}butanoate. S-Adenosyl-L-methionine + D-Histidine <=> (2S)-2-Amino-4-{[(1R)-1-carboxy-2-(1H-imidazol-4-yl)ethyl]amino}butanoate + 5'-Methylthioadenosine (R12341, EC 2.5.1.152). Catalysed by histidine 2-aminobutanoyltransferase: KET34_28290.
3) (2S)-2-Amino-4-{[(1R)-1-carboxy-2-(1H-imidazol-4-yl)ethyl]amino}butanoate => Staphylopine. Staphylopine + NADP+ + H2O <=> (2S)-2-Amino-4-{[(1R)-1-carboxy-2-(1H-imidazol-4-yl)ethyl]amino}butanoate + Pyruvate + NADPH + H+ (R12237, EC 1.5.1.52). Catalysed by staphylopine/pseudopaline/yersinopine dehydrogenase: KET34_28285.

Further reactions
  1-Pyrroline-4-hydroxy-2-carboxylate => 2,5-Dioxopentanoate. 1-Pyrroline-4-hydroxy-2-carboxylate + H2O <=> 2,5-Dioxopentanoate + Ammonia (R02280, EC 3.5.4.22). Catalysed by 1-pyrroline-4-hydroxy-2-carboxylate deaminase: KET34_05445.
  L-Arginine <=> D-Arginine (R00567, EC 5.1.1.10). Catalysed by amino-acid racemase: KET34_04725.
  L-Alanine <=> D-Alanine (R00401, EC 5.1.1.1). Catalysed by alanine racemase: alr (KET34_07385), alr (KET34_16090).
  D-Alanine => D-Alanyl-D-alanine. ATP + 2 D-Alanine <=> ADP + Orthophosphate + D-Alanyl-D-alanine (R01150, EC 6.3.2.4). Catalysed by D-alanine-D-alanine ligase: KET34_03630, KET34_33315.
  L-Glutamine <=> D-Glutamine (R00579, EC 5.1.1.10). Catalysed by amino-acid racemase: KET34_04725.
  D-Glutamine => D-Glutamate. D-Glutamine + H2O <=> D-Glutamate + Ammonia (R01579, EC 3.5.1.2). Catalysed by glutaminase: glsA (KET34_23375); phosphoribosylformylglycinamidine synthase subunit PurQ / glutaminase: purQ (KET34_03905).
  D-Glutamate => UDP-N-acetylmuramoyl-L-alanyl-D-glutamate. ATP + UDP-N-acetylmuramoyl-L-alanine + D-Glutamate <=> ADP + Orthophosphate + UDP-N-acetylmuramoyl-L-alanyl-D-glutamate (R02783, EC 6.3.2.9). Catalysed by UDP-N-acetylmuramoylalanine--D-glutamate ligase: KET34_24180.
  L-Glutamate <=> D-Glutamate (R00260, EC 5.1.1.3). Catalysed by glutamate racemase: murI (KET34_09265), racE (KET34_11300).
  L-Serine <=> D-Serine (R00589, EC 5.1.1.10). Catalysed by amino-acid racemase: KET34_04725.
  L-Ornithine <=> D-Ornithine (R00672, EC 5.1.1.10). Catalysed by amino-acid racemase: KET34_04725.
  L-Cysteine <=> D-Cysteine (R00903, EC 5.1.1.10). Catalysed by amino-acid racemase: KET34_04725.
  L-Proline <=> D-Proline (R01255, EC 5.1.1.4). Catalysed by proline racemase: KET34_05435, KET34_05440.
  LL-2,6-Diaminoheptanedioate <=> meso-2,6-Diaminoheptanedioate (R02735, EC 5.1.1.7). Catalysed by diaminopimelate epimerase: KET34_23520.
  meso-2,6-Diaminoheptanedioate => L-Lysine. meso-2,6-Diaminoheptanedioate <=> L-Lysine + CO2 (R00451, EC 4.1.1.20). Catalysed by diaminopimelate decarboxylase: lysA (KET34_22645), lysA (KET34_02735).
  L-Lysine <=> D-Lysine (R00460, EC 5.1.1.10). Catalysed by amino-acid racemase: KET34_04725.
  Pseudopaline + NADP+ + H2O <=> N-[(3S)-3-Amino-3-carboxypropyl]-L-histidine + 2-Oxoglutarate + NADPH + H+ (R13703). Catalysed by staphylopine/pseudopaline/yersinopine dehydrogenase: KET34_28285.

Modules complete in this genome
  Staphylopine biosynthesis, L-histidine => staphylopine (M00949)
